Glutathione biosynthesis in Takifugu rubripes

Class: Sulfur metabolism. Proteins placed by automatic annotation (unreviewed entries).

Sub-pathway: glutathione from L-cysteine and L-glutamate
Step 1 of 2: glutamate--cysteine ligase (EC 6.3.2.2). Genes: gclc (H2UP05)
  L-cysteine + L-glutamate + ATP = gamma-L-glutamyl-L-cysteine + ADP + phosphate + H(+) [RHEA:13285]
Step 2 of 2: glutathione synthase (EC 6.3.2.3). Genes: gss (H2SNZ0)
  gamma-L-glutamyl-L-cysteine + glycine + ATP = glutathione + ADP + phosphate + H(+) [RHEA:13557]
  gamma-L-glutamyl-(2S)-2-aminobutanoate + glycine + ATP = ophthalmate + ADP + phosphate + H(+) [RHEA:72075]

Not placed at a step:
Other members. Genes: gclm (H2RNS3)
